Pathway: Alanine, aspartate and glutamate metabolism - Arthrobacter citreus
KEGG pathway acit00250
Organism: Arthrobacter citreus (Prokaryotes > Bacteria > Actinomycetota > Arthrobacter)
The steps and any description are KEGG's general ones. This genome's genes are matched to them by orthology.
Class: Metabolism > Amino acid metabolism

GABA (gamma-Aminobutyrate) shunt (module M00027, partly present)
1. L-Glutamate => 4-Aminobutanoate. Reaction R00261. No gene is listed for this step.
2. 4-Aminobutanoate <=> Succinate semialdehyde. 4-Aminobutanoate + 2-Oxoglutarate <=> Succinate semialdehyde + L-Glutamate (R01648, EC 2.6.1.19). Catalysed by 4-aminobutyrate aminotransferase: HPK19_01795, HPK19_13050; 4-aminobutyrate aminotransferase / (S)-3-amino-2-methylpropionate transaminase / 5-aminovalerate transaminase: gabT (HPK19_07075), gabT (HPK19_20110).
3. Succinate semialdehyde => Succinate. Succinate semialdehyde + NAD+ + H2O <=> Succinate + NADH + H+ (R00713, EC 1.2.1.16). Catalysed by succinate-semialdehyde dehydrogenase / glutarate-semialdehyde dehydrogenase: HPK19_20115. Alternatively: Succinate semialdehyde + NADP+ + H2O <=> Succinate + NADPH + H+ (R00714, EC 1.2.1.16, 1.2.1.79). Catalysed by succinate-semialdehyde dehydrogenase / glutarate-semialdehyde dehydrogenase: HPK19_20115.

Further reactions
* L-Glutamate <=> Ammonia + 2-Oxoglutarate. L-Glutamate + NAD+ + H2O <=> 2-Oxoglutarate + Ammonia + NADH + H+ (R00243, EC 1.4.1.2, 1.4.1.3). Catalysed by glutamate dehydrogenase: HPK19_02825, HPK19_20080, HPK19_20415; glutamate dehydrogenase (NAD(P)+): HPK19_11390.
* L-Glutamate <=> Ammonia + 2-Oxoglutarate. L-Glutamate + NADP+ + H2O <=> 2-Oxoglutarate + Ammonia + NADPH + H+ (R00248, EC 1.4.1.13, 1.4.1.3). Catalysed by glutamate dehydrogenase (NAD(P)+): HPK19_11390; glutamate synthase (NADPH) large chain: HPK19_21595.
* L-Glutamine + 2-Oxoglutarate => L-Glutamate. 2 L-Glutamate + NADP+ <=> L-Glutamine + 2-Oxoglutarate + NADPH + H+ (R00114, EC 1.4.1.13). Catalysed by glutamate synthase (NADPH) large chain: HPK19_21595.
* L-Glutamate => L-Glutamine. ATP + L-Glutamate + Ammonia <=> ADP + Orthophosphate + L-Glutamine (R00253, EC 6.3.1.2). Catalysed by glutamine synthetase: glnA (HPK19_08150), HPK19_08155, HPK19_24720.
* L-Glutamine => Ammonia + L-Glutamate. L-Glutamine + H2O <=> L-Glutamate + Ammonia (R00256, EC 3.5.1.2, 6.3.5.5). Catalysed by glutaminase: glsA (HPK19_21460); carbamoyl-phosphate synthase large subunit: carB (HPK19_09890); carbamoyl-phosphate synthase small subunit: carA (HPK19_09895); phosphoribosylformylglycinamidine synthase subunit PurQ / glutaminase: purQ (HPK19_19755).
* L-Glutamine => Carbamoyl phosphate. 2 ATP + L-Glutamine + HCO3- + H2O <=> 2 ADP + Orthophosphate + L-Glutamate + Carbamoyl phosphate (R00575, EC 6.3.5.5). Catalysed by carbamoyl-phosphate synthase large subunit: carB; carbamoyl-phosphate synthase small subunit: carA.
* 2-Oxoglutaramate => 2-Oxoglutarate. 2-Oxoglutaramate + H2O <=> 2-Oxoglutarate + Ammonia (R00269, EC 3.5.1.3). Catalysed by omega-amidase: HPK19_08175.
* L-Glutamine => D-Glucosamine 6-phosphate. L-Glutamine + D-Fructose 6-phosphate <=> L-Glutamate + D-Glucosamine 6-phosphate (R00768, EC 2.6.1.16). Catalysed by glutamine---fructose-6-phosphate transaminase (isomerizing): glmS (HPK19_18885).
* L-Glutamine => 5-Phosphoribosylamine. 5-Phosphoribosylamine + Diphosphate + L-Glutamate <=> L-Glutamine + 5-Phospho-alpha-D-ribose 1-diphosphate + H2O (R01072, EC 2.4.2.14). Catalysed by amidophosphoribosyltransferase: HPK19_19765.
* (S)-1-Pyrroline-5-carboxylate <=> L-Glutamate. (S)-1-Pyrroline-5-carboxylate + NAD+ + 2 H2O <=> L-Glutamate + NADH + H+ (R00707, EC 1.2.1.88). Catalysed by 1-pyrroline-5-carboxylate dehydrogenase: pruA (HPK19_19815).
* (S)-1-Pyrroline-5-carboxylate <=> L-Glutamate. (S)-1-Pyrroline-5-carboxylate + NADP+ + 2 H2O <=> L-Glutamate + NADPH + H+ (R00708, EC 1.2.1.88). Catalysed by 1-pyrroline-5-carboxylate dehydrogenase: pruA.
* Pyruvate => L-Alanine. L-Alanine + NAD+ + H2O <=> Pyruvate + Ammonia + NADH + H+ (R00396, EC 1.4.1.1). Catalysed by alanine dehydrogenase: ald (HPK19_22695).
* 2-Oxosuccinamate => Oxaloacetate. 2-Oxosuccinamate + H2O <=> Oxaloacetate + Ammonia (R00348, EC 3.5.1.3). Catalysed by omega-amidase: HPK19_08175.
* L-Aspartate <=> Oxaloacetate. L-Aspartate + 2-Oxoglutarate <=> Oxaloacetate + L-Glutamate (R00355, EC 2.6.1.1). Catalysed by aspartate aminotransferase: HPK19_03050.
* L-Aspartate => Oxaloacetate. L-Aspartate + H2O + Oxygen <=> Oxaloacetate + Ammonia + Hydrogen peroxide (R00357, EC 1.4.3.16, 1.4.3.2). Catalysed by L-aspartate oxidase: nadB (HPK19_23500); L-amino-acid oxidase: HPK19_12970, HPK19_15545.
* L-Aspartate => L-Asparagine. ATP + L-Aspartate + Ammonia <=> AMP + Diphosphate + L-Asparagine (R00483, EC 6.3.1.1). Catalysed by aspartate--ammonia ligase: asnA (HPK19_03820).
* L-Asparagine => L-Aspartate. L-Asparagine + H2O <=> L-Aspartate + Ammonia (R00485, EC 3.5.1.1). Catalysed by L-asparaginase: HPK19_02835.
* L-Aspartate => Fumarate. L-Aspartate <=> Fumarate + Ammonia (R00490, EC 4.3.1.1). Catalysed by aspartate ammonia-lyase: HPK19_14100, aspA (HPK19_18745).
* L-Aspartate <=> L-Asparagine. ATP + L-Aspartate + L-Glutamine + H2O <=> AMP + Diphosphate + L-Asparagine + L-Glutamate (R00578, EC 6.3.5.4). Catalysed by asparagine synthase (glutamine-hydrolysing): asnB (HPK19_12210).
* L-Aspartate => N6-(1,2-Dicarboxyethyl)-AMP. GTP + IMP + L-Aspartate <=> GDP + Orthophosphate + N6-(1,2-Dicarboxyethyl)-AMP (R01135, EC 6.3.4.4). Catalysed by adenylosuccinate synthase: HPK19_17760.
* N6-(1,2-Dicarboxyethyl)-AMP => Fumarate. N6-(1,2-Dicarboxyethyl)-AMP <=> Fumarate + AMP (R01083, EC 4.3.2.2). Catalysed by adenylosuccinate lyase: purB (HPK19_19740).
* L-Aspartate => N-Carbamoyl-L-aspartate. Carbamoyl phosphate + L-Aspartate <=> Orthophosphate + N-Carbamoyl-L-aspartate (R01397, EC 2.1.3.2). Catalysed by aspartate carbamoyltransferase catalytic subunit: HPK19_09905.
* L-Aspartate => N-(L-Arginino)succinate. ATP + L-Citrulline + L-Aspartate <=> AMP + Diphosphate + N-(L-Arginino)succinate (R01954, EC 6.3.4.5). Catalysed by argininosuccinate synthase: HPK19_12575.
* N-(L-Arginino)succinate => Fumarate. N-(L-Arginino)succinate <=> Fumarate + L-Arginine (R01086, EC 4.3.2.1). Catalysed by argininosuccinate lyase: argH (HPK19_12570).
